EMBL GEMs Rhodococcus pyridinivorans SB3094: Transport, Inner Membrane
Organism: Rhodococcus pyridinivorans SB3094
118 reactions and 56 genes.
The model file names no subsystems; reactions are grouped by the subsystem or pathway that their identifiers have in BiGG, VMH, KEGG or MetaCyc, so a group may be only a fragment of its pathway.

reaction | equation | compartment | EC | gene rule | PMID
1,2 diacylglycerol transport via flipping (periplasm to cytoplasm, n-C12:0) | 1,2-Diacyl-sn-glycerol (didodecanoyl, n-C12:0) [periplasm] → 1,2-Diacyl-sn-glycerol (didodecanoyl, n-C12:0) [cytosol] | several | - | - | -
1,2 diacylglycerol transport via flipping (periplasm to cytoplasm, n-C14:1) | 1,2-Diacyl-sn-glycerol (ditetradec-7-enoyl, n-C14:1) [periplasm] → 1,2-Diacyl-sn-glycerol (ditetradec-7-enoyl, n-C14:1) [cytosol] | several | - | - | -
1,2 diacylglycerol transport via flipping (periplasm to cytoplasm, n-C16:0) | 1,2-Diacyl-sn-glycerol (dihexadecanoyl, n-C16:0) [periplasm] → 1,2-Diacyl-sn-glycerol (dihexadecanoyl, n-C16:0) [cytosol] | several | - | - | -
1,2 diacylglycerol transport via flipping (periplasm to cytoplasm, n-C16:1) | 1,2-Diacyl-sn-glycerol (dihexadec-9-enoyl, n-C16:1) [periplasm] → 1,2-Diacyl-sn-glycerol (dihexadec-9-enoyl, n-C16:1) [cytosol] | several | - | - | -
1,2 diacylglycerol transport via flipping (periplasm to cytoplasm, n-C18:0) | 1,2-Diacyl-sn-glycerol (dioctadecanoyl, n-C18:0) [periplasm] → 1,2-Diacyl-sn-glycerol (dioctadecanoyl, n-C18:0) [cytosol] | several | - | - | -
2-Acyl-sn-glycero-3-phosphatidate (n-C18:1) transporter via facilitated diffusion (periplasm) | 2-octadec-11-enoyl-sn-glycerol 3-phosphate [periplasm] → 2-octadec-11-enoyl-sn-glycerol 3-phosphate [cytosol] | several | - | - | -
2-Acyl-sn-glycero-3-phosphoethanolamine (n-C12:0) transporter via facilitated diffusion (periplasm) | 2-Acyl-sn-glycero-3-phosphoethanolamine (n-C12:0) [periplasm] → 2-Acyl-sn-glycero-3-phosphoethanolamine (n-C12:0) [cytosol] | several | - | - | -
2-Acyl-sn-glycero-3-phosphoethanolamine (n-C14:0) transporter via facilitated diffusion (periplasm) | 2-Acyl-sn-glycero-3-phosphoethanolamine (n-C14:0) [periplasm] → 2-Acyl-sn-glycero-3-phosphoethanolamine (n-C14:0) [cytosol] | several | - | - | -
2-Acyl-sn-glycero-3-phosphoethanolamine (n-C14:1) transporter via facilitated diffusion (periplasm) | 2-Acyl-sn-glycero-3-phosphoethanolamine (n-C14:1) [periplasm] → 2-Acyl-sn-glycero-3-phosphoethanolamine (n-C14:1) [cytosol] | several | - | - | -
2-Acyl-sn-glycero-3-phosphoethanolamine (n-C16:0) transporter via facilitated diffusion (periplasm) | 2-Acyl-sn-glycero-3-phosphoethanolamine (n-C16:0) [periplasm] → 2-Acyl-sn-glycero-3-phosphoethanolamine (n-C16:0) [cytosol] | several | - | - | -
2-Acyl-sn-glycero-3-phosphoethanolamine (n-C16:1) transporter via facilitated diffusion (periplasm) | 2-Acyl-sn-glycero-3-phosphoethanolamine (n-C16:1) [periplasm] → 2-Acyl-sn-glycero-3-phosphoethanolamine (n-C16:1) [cytosol] | several | - | - | -
2-Acyl-sn-glycero-3-phosphoethanolamine (n-C18:0) transporter via facilitated diffusion (periplasm) | 2-Acyl-sn-glycero-3-phosphoethanolamine (n-C18:0) [periplasm] → 2-Acyl-sn-glycero-3-phosphoethanolamine (n-C18:0) [cytosol] | several | - | - | -
2-Acyl-sn-glycero-3-phosphoethanolamine (n-C18:1) transporter via facilitated diffusion (periplasm) | 2-Acyl-sn-glycero-3-phosphoethanolamine (n-C18:1) [periplasm] → 2-Acyl-sn-glycero-3-phosphoethanolamine (n-C18:1) [cytosol] | several | - | - | -
2-Acyl-sn-glycero-3-phosphoglycerol (n-C12:0) transporter via facilitated diffusion (periplasm) | 2-Acyl-sn-glycero-3-phosphoglycerol (n-C12:0) [periplasm] → 2-Acyl-sn-glycero-3-phosphoglycerol (n-C12:0) [cytosol] | several | - | - | -
2-Acyl-sn-glycero-3-phosphoglycerol (n-C14:0) transporter via facilitated diffusion (periplasm) | 2-Acyl-sn-glycero-3-phosphoglycerol (n-C14:0) [periplasm] → 2-Acyl-sn-glycero-3-phosphoglycerol (n-C14:0) [cytosol] | several | - | - | -
2-Acyl-sn-glycero-3-phosphoglycerol (n-C14:1) transporter via facilitated diffusion (periplasm) | 2-Acyl-sn-glycero-3-phosphoglycerol (n-C14:1) [periplasm] → 2-Acyl-sn-glycero-3-phosphoglycerol (n-C14:1) [cytosol] | several | - | - | -
2-Acyl-sn-glycero-3-phosphoglycerol (n-C16:0) transporter via facilitated diffusion (periplasm) | 2-Acyl-sn-glycero-3-phosphoglycerol (n-C16:0) [periplasm] → 2-Acyl-sn-glycero-3-phosphoglycerol (n-C16:0) [cytosol] | several | - | - | -
2-Acyl-sn-glycero-3-phosphoglycerol (n-C16:1) transporter via facilitated diffusion (periplasm) | 2-Acyl-sn-glycero-3-phosphoglycerol (n-C16:1) [periplasm] → 2-Acyl-sn-glycero-3-phosphoglycerol (n-C16:1) [cytosol] | several | - | - | -
2-Acyl-sn-glycero-3-phosphoglycerol (n-C18:0) transporter via facilitated diffusion (periplasm) | 2-Acyl-sn-glycero-3-phosphoglycerol (n-C18:0) [periplasm] → 2-Acyl-sn-glycero-3-phosphoglycerol (n-C18:0) [cytosol] | several | - | - | -
2-Acyl-sn-glycero-3-phosphoglycerol (n-C18:1) transporter via facilitated diffusion (periplasm) | 2-Acyl-sn-glycero-3-phosphoglycerol (n-C18:1) [periplasm] → 2-Acyl-sn-glycero-3-phosphoglycerol (n-C18:1) [cytosol] | several | - | - | -
3OXOADPt LPAREN pp RPAREN | H+ [periplasm] + 3-Oxoadipate [periplasm] ⇌ H+ [cytosol] + 3-Oxoadipate [cytosol] | several | - | Y013_RS16725 [WP_024102652_1] | -
4 hydroxyphenylacetate transport in via proton symport periplasm | H+ [periplasm] + 4-Hydroxyphenylacetate [periplasm] → H+ [cytosol] + 4-Hydroxyphenylacetate [cytosol] | several | - | Y013_RS17605 [WP_024102774_1] | -
4-aminobutyrate transport in via proton symport (periplasm) | 4-Aminobutanoate [periplasm] + H+ [periplasm] → 4-Aminobutanoate [cytosol] + H+ [cytosol] | several | - | WP_006550567.1 | -
Acetate reversible transport via proton symport (periplasm) | Acetate [periplasm] + H+ [periplasm] ⇌ Acetate [cytosol] + H+ [cytosol] | several | - | Y013_RS20195 [WP_024103123_1] | -
Na+/Acetate symport (periplasm) | Acetate [periplasm] + Sodium [periplasm] ⇌ Acetate [cytosol] + Sodium [cytosol] | several | - | Y013_RS20195 [WP_024103123_1] | -
2-oxoglutarate reversible transport via symport (periplasm) | 2-Oxoglutarate [periplasm] + H+ [periplasm] ⇌ 2-Oxoglutarate [cytosol] + H+ [cytosol] | several | - | Y013_RS04170 [WP_024101073_1] or Y013_RS16725 [WP_024102652_1] | -
Allantoin transport in via proton symport (periplasm) | Allantoin [periplasm] + H+ [periplasm] ⇌ Allantoin [cytosol] + H+ [cytosol] | several | - | Y013_RS19645 [WP_019289983_1] | -
Arsenite transporter via sodium antiport (periplasm) | Arsenite [cytosol] + Sodium [periplasm] → Sodium [cytosol] + Arsenite [periplasm] | several | - | arsB [WP_024100419_1] | -
Butanesulfonate transport via ABC system (periplasm) | ATP [cytosol] + H2O [cytosol] + Butanesulfonate [periplasm] → ADP [cytosol] + Butanesulfonate [cytosol] + H+ [cytosol] + Phosphate [cytosol] | several | - | (Y013_RS16275 [WP_019290435_1] and Y013_RS16280 [WP_024102578_1] and Y013_RS16290 [WP_024102580_1]) or (Y013_RS16275 [WP_019290435_1] and Y013_RS16280 [WP_024102578_1] and Y013_RS19830 [WP_024103078_1]) or (Y013_RS11415 [WP_024102075_1] and Y013_RS19785 [WP_024103071_1] and Y013_RS21695 [WP_024103355_1]) or (Y013_RS16280 [WP_024102578_1] and Y013_RS16290 [WP_024102580_1] and Y013_RS19840 [WP_024103080_1]) | -
Butyrate transport via proton symport, reversible (periplasm) | Butyrate (n-C4:0) [periplasm] + H+ [periplasm] ⇌ Butyrate (n-C4:0) [cytosol] + H+ [cytosol] | several | - | Y013_RS20195 [WP_024103123_1] | -
Butyrate transport via sodium symport (periplasm) | Butyrate (n-C4:0) [periplasm] + Sodium [periplasm] → Butyrate (n-C4:0) [cytosol] + Sodium [cytosol] | several | - | Y013_RS20195 [WP_024103123_1] | -
Calcium transport via ABC system (periplasm) | ATP [cytosol] + H2O [cytosol] + Calcium [periplasm] → ADP [cytosol] + Calcium [cytosol] + H+ [cytosol] + Phosphate [cytosol] | several | 3.6.3.8 | Y013_RS20150 [WP_024103116_1] | -
Choline transport via proton symport (periplasm) | Choline [periplasm] + H+ [periplasm] → Choline [cytosol] + H+ [cytosol] | several | - | WP_006551804.1 | -
CITt kt | Citrate [periplasm] + H+ [periplasm] → Citrate [cytosol] + H+ [cytosol] | several | - | Y013_RS19810 [WP_024103076_1] | -
D-carnitine outward transport (H+ antiport) | D-Carnitine [periplasm] + H+ [periplasm] ⇌ D-Carnitine [cytosol] + H+ [cytosol] | several | - | WP_041803860.1 | -
L-carnitine outward transport (H+ antiport) | L-Carnitine [periplasm] + H+ [periplasm] ⇌ L-Carnitine [cytosol] + H+ [cytosol] | several | - | WP_041803860.1 | -
Crotonobetaine transport via ABC system (periplasm) | ATP [cytosol] + H2O [cytosol] + Crotonobetaine [periplasm] → ADP [cytosol] + Crotonobetaine [cytosol] + H+ [cytosol] + Phosphate [cytosol] | several | - | - | -
Cronobetaine outward transport (H+ antiport) | Crotonobetaine [periplasm] + H+ [periplasm] ⇌ Crotonobetaine [cytosol] + H+ [cytosol] | several | - | WP_041803860.1 | -
D-lactate transport via proton symport (periplasm) | H+ [periplasm] + D-Lactate [periplasm] ⇌ H+ [cytosol] + D-Lactate [cytosol] | several | - | Y013_RS03395 [WP_024100946_1] or Y013_RS19085 [WP_024102976_1] or WP_080678445.1 | -
Ethanesulfonate transport via ABC system (periplasm) | ATP [cytosol] + H2O [cytosol] + Ethanesulfonate [periplasm] → ADP [cytosol] + Ethanesulfonate [cytosol] + H+ [cytosol] + Phosphate [cytosol] | several | - | (Y013_RS16275 [WP_019290435_1] and Y013_RS16280 [WP_024102578_1] and Y013_RS16290 [WP_024102580_1]) or (Y013_RS16275 [WP_019290435_1] and Y013_RS16280 [WP_024102578_1] and Y013_RS19830 [WP_024103078_1]) or (Y013_RS11415 [WP_024102075_1] and Y013_RS19785 [WP_024103071_1] and Y013_RS21695 [WP_024103355_1]) or (Y013_RS16280 [WP_024102578_1] and Y013_RS16290 [WP_024102580_1] and Y013_RS19840 [WP_024103080_1]) or (Y013_RS16280 [WP_024102578_1] and Y013_RS19830 [WP_024103078_1] and Y013_RS19840 [WP_024103080_1]) | -
Fatty-acid--CoA ligase (butanoate transport via vectoral Co-A coupling) | ATP [cytosol] + CoA [cytosol] + Butyrate (n-C4:0) [periplasm] + H+ [periplasm] → AMP [cytosol] + Butanoyl-CoA [cytosol] + H+ [cytosol] + Diphosphate [cytosol] | several | - | WP_024102099.1 | -
Iron (II) transport via ABC system (GTP) (periplasm) | GTP [cytosol] + H2O [cytosol] + Fe2+ [periplasm] → Fe2+ [cytosol] + GDP [cytosol] + H+ [cytosol] + Phosphate [cytosol] | several | - | hflX [WP_006551306_1] | -
Iron (III) transport via ABC system (GTP) (periplasm) | GTP [cytosol] + H2O [cytosol] + Fe3+ [periplasm] → Fe3+ [cytosol] + GDP [cytosol] + H+ [cytosol] + Phosphate [cytosol] | several | - | hflX [WP_006551306_1] | -
Enterochelin transport2 via ABC system periplasm | ATP [cytosol] + Enterochelin [cytosol] + H2O [cytosol] → ADP [cytosol] + H+ [cytosol] + Phosphate [cytosol] + Enterochelin [periplasm] | several | - | Y013_RS22375 [WP_024103461_1] | -
Enterochelin transport (secretion) | Enterochelin [cytosol] + H+ [periplasm] → H+ [cytosol] + Enterochelin [periplasm] | several | - | WP_006551839.1 | -
Formamide transport | Formamide [cytosol] ⇌ Formamide [periplasm] | several | - | - | -
D-galactose transport in via proton symport (periplasm) | D-Galactose [periplasm] + H+ [periplasm] → D-Galactose [cytosol] + H+ [cytosol] | several | - | WP_051424950.1 | -
D-glucose transport in via proton symport (periplasm) | D-Glucose [periplasm] + H+ [periplasm] → D-Glucose [cytosol] + H+ [cytosol] | several | - | Y013_RS01900 [WP_024100730_1] or WP_051424950.1 | -
Glycine betaine transport via proton symport (periplasm) | Glycine betaine [periplasm] + H+ [periplasm] → Glycine betaine [cytosol] + H+ [cytosol] | several | - | WP_041803860.1 | -
Glycolate transport via proton symport, reversible (periplasm) | Glycolate [periplasm] + H+ [periplasm] ⇌ Glycolate [cytosol] + H+ [cytosol] | several | - | Y013_RS03395 [WP_024100946_1] or Y013_RS19085 [WP_024102976_1] or WP_080678445.1 | -
Glycerol transport via channel (periplasm) | Glycerol [cytosol] ⇌ Glycerol [periplasm] | several | - | none (spontaneous) | -
H2O transport via diffusion (periplasm) | H2O [periplasm] ⇌ H2O [cytosol] | several | - | Y013_RS06350 [WP_006554504_1] (can also be spontaneous) | -
Hexanoate transport via proton symport, reversible (periplasm) | H+ [periplasm] + Hexanoate (n-C6:0) [periplasm] ⇌ H+ [cytosol] + Hexanoate (n-C6:0) [cytosol] | several | - | - | -
L-histidine transport via ABC system (periplasm) | ATP [cytosol] + H2O [cytosol] + L-Histidine [periplasm] → ADP [cytosol] + H+ [cytosol] + L-Histidine [cytosol] + Phosphate [cytosol] | several | 3.6.3.21 | (Y013_RS04880 [WP_019289663_1] and WP_041803812.1) or (Y013_RS04940 [WP_019289674_1] and Y013_RS04920 [WP_024101178_1] and Y013_RS04925 [WP_024101179_1] and Y013_RS04930 [WP_024101180_1] and Y013_RS04935 [WP_024101181_1]) | -
L-histidine reversible transport via proton symport (periplasm) | H+ [periplasm] + L-Histidine [periplasm] ⇌ H+ [cytosol] + L-Histidine [cytosol] | several | - | - | -
ICITt kt | H+ [periplasm] + Isocitrate [periplasm] ⇌ H+ [cytosol] + Isocitrate [cytosol] | several | - | Y013_RS19810 [WP_024103076_1] | -
Isethionate transport via ABC system (periplasm) | ATP [cytosol] + H2O [cytosol] + Isethionic acid [periplasm] → ADP [cytosol] + H+ [cytosol] + Isethionic acid [cytosol] + Phosphate [cytosol] | several | - | (Y013_RS16275 [WP_019290435_1] and Y013_RS16280 [WP_024102578_1] and Y013_RS16290 [WP_024102580_1]) or (Y013_RS16275 [WP_019290435_1] and Y013_RS16280 [WP_024102578_1] and Y013_RS19830 [WP_024103078_1]) or (Y013_RS11415 [WP_024102075_1] and Y013_RS19785 [WP_024103071_1] and Y013_RS21695 [WP_024103355_1]) or (Y013_RS16280 [WP_024102578_1] and Y013_RS16290 [WP_024102580_1] and Y013_RS19840 [WP_024103080_1]) or (Y013_RS16280 [WP_024102578_1] and Y013_RS19830 [WP_024103078_1] and Y013_RS19840 [WP_024103080_1]) | -
Lactose transport via proton aniport (periplasm) | Lactose [cytosol] + H+ [periplasm] → H+ [cytosol] + Lactose [periplasm] | several | - | Y013_RS03365 [WP_024100943_1] | -
L-leucine transport via ABC system (periplasm) | ATP [cytosol] + H2O [cytosol] + L-Leucine [periplasm] → ADP [cytosol] + H+ [cytosol] + L-Leucine [cytosol] + Phosphate [cytosol] | several | - | Y013_RS04940 [WP_019289674_1] and Y013_RS04920 [WP_024101178_1] and Y013_RS04925 [WP_024101179_1] and Y013_RS04930 [WP_024101180_1] and Y013_RS04935 [WP_024101181_1] | -
L-leucine reversible transport via proton symport (periplasm) | H+ [periplasm] + L-Leucine [periplasm] ⇌ H+ [cytosol] + L-Leucine [cytosol] | several | - | - | -
L-lactate reversible transport via proton symport (periplasm) | H+ [periplasm] + L-Lactate [periplasm] ⇌ H+ [cytosol] + L-Lactate [cytosol] | several | - | Y013_RS03395 [WP_024100946_1] or Y013_RS19085 [WP_024102976_1] or WP_080678445.1 | -
Manganese (Mn+2) transport in via proton symport (periplasm) | H+ [periplasm] + Mn2+ [periplasm] → H+ [cytosol] + Mn2+ [cytosol] | several | - | Y013_RS01315 [WP_006551266_1] and Y013_RS01310 [WP_024100663_1] and Y013_RS01320 [WP_024100664_1] | -
Methanesulfonate transport via ABC system (periplasm) | ATP [cytosol] + H2O [cytosol] + Methanesulfonate [periplasm] → ADP [cytosol] + H+ [cytosol] + Methanesulfonate [cytosol] + Phosphate [cytosol] | several | - | (Y013_RS16275 [WP_019290435_1] and Y013_RS16280 [WP_024102578_1] and Y013_RS16290 [WP_024102580_1]) or (Y013_RS16275 [WP_019290435_1] and Y013_RS16280 [WP_024102578_1] and Y013_RS19830 [WP_024103078_1]) or (Y013_RS11415 [WP_024102075_1] and Y013_RS19785 [WP_024103071_1] and Y013_RS21695 [WP_024103355_1]) or (Y013_RS16280 [WP_024102578_1] and Y013_RS16290 [WP_024102580_1] and Y013_RS19840 [WP_024103080_1]) or (Y013_RS16280 [WP_024102578_1] and Y013_RS19830 [WP_024103078_1] and Y013_RS19840 [WP_024103080_1]) | -
XYLtpp | M-Xylene [periplasm] ⇌ M-Xylene [cytosol] | several | - | - | -
Phosphatidate transport via ABC system (n-C12:0, periplasm) | ATP [cytosol] + H2O [cytosol] + 1,2-didodecanoyl-sn-glycerol 3-phosphate [cytosol] → ADP [cytosol] + H+ [cytosol] + Phosphate [cytosol] + 1,2-didodecanoyl-sn-glycerol 3-phosphate [periplasm] | several | - | Y013_RS17365 [WP_024102745_1] or Y013_RS22490 [WP_024103480_1] | -
Phosphatidate transport via ABC system (n-C14:1, periplasm) | ATP [cytosol] + H2O [cytosol] + 1,2-ditetradec-7-enoyl-sn-glycerol 3-phosphate [cytosol] → ADP [cytosol] + H+ [cytosol] + Phosphate [cytosol] + 1,2-ditetradec-7-enoyl-sn-glycerol 3-phosphate [periplasm] | several | - | Y013_RS17365 [WP_024102745_1] or Y013_RS22490 [WP_024103480_1] | -
Phosphatidate transport via ABC system (n-C16:1, periplasm) | ATP [cytosol] + H2O [cytosol] + 1,2-dihexadec-9-enoyl-sn-glycerol 3-phosphate [cytosol] → ADP [cytosol] + H+ [cytosol] + Phosphate [cytosol] + 1,2-dihexadec-9-enoyl-sn-glycerol 3-phosphate [periplasm] | several | - | Y013_RS17365 [WP_024102745_1] or Y013_RS22490 [WP_024103480_1] | -
Phosphatidate transport via ABC system (n-C18:0, periplasm) | ATP [cytosol] + H2O [cytosol] + 1,2-dioctadecanoyl-sn-glycerol 3-phosphate [cytosol] → ADP [cytosol] + H+ [cytosol] + Phosphate [cytosol] + 1,2-dioctadecanoyl-sn-glycerol 3-phosphate [periplasm] | several | - | Y013_RS17365 [WP_024102745_1] or Y013_RS22490 [WP_024103480_1] | -
Phosphatidate transport via ABC system (n-C18:1, periplasm) | ATP [cytosol] + H2O [cytosol] + 1,2-dioctadec-11-enoyl-sn-glycerol 3-phosphate [cytosol] → ADP [cytosol] + H+ [cytosol] + Phosphate [cytosol] + 1,2-dioctadec-11-enoyl-sn-glycerol 3-phosphate [periplasm] | several | - | Y013_RS17365 [WP_024102745_1] or Y013_RS22490 [WP_024103480_1] | -
Phosphatidylethanolamine transport via ABC system (n-C12:0, periplasm) | ATP [cytosol] + H2O [cytosol] + Phosphatidylethanolamine (didodecanoyl, n-C12:0) [cytosol] → ADP [cytosol] + H+ [cytosol] + Phosphate [cytosol] + Phosphatidylethanolamine (didodecanoyl, n-C12:0) [periplasm] | several | - | Y013_RS17360 [WP_024102744_1] or Y013_RS17365 [WP_024102745_1] or Y013_RS22490 [WP_024103480_1] | -
Phosphatidylethanolamine transport via ABC system (n-C14:0, periplasm) | ATP [cytosol] + H2O [cytosol] + Phosphatidylethanolamine (ditetradecanoyl, n-C14:0) [cytosol] → ADP [cytosol] + H+ [cytosol] + Phosphate [cytosol] + Phosphatidylethanolamine (ditetradecanoyl, n-C14:0) [periplasm] | several | - | Y013_RS17365 [WP_024102745_1] or Y013_RS22490 [WP_024103480_1] | -
Phosphatidylethanolamine transport via ABC system (n-C14:1, periplasm) | ATP [cytosol] + H2O [cytosol] + Phosphatidylethanolamine (ditetradec-7-enoyl, n-C14:1) [cytosol] → ADP [cytosol] + H+ [cytosol] + Phosphate [cytosol] + Phosphatidylethanolamine (ditetradec-7-enoyl, n-C14:1) [periplasm] | several | - | Y013_RS17365 [WP_024102745_1] or Y013_RS22490 [WP_024103480_1] | -
Phosphatidylethanolamine transport via ABC system (n-C16:0, periplasm) | ATP [cytosol] + H2O [cytosol] + Phosphatidylethanolamine (dihexadecanoyl, n-C16:0) [cytosol] → ADP [cytosol] + H+ [cytosol] + Phosphate [cytosol] + Phosphatidylethanolamine (dihexadecanoyl, n-C16:0) [periplasm] | several | - | Y013_RS17360 [WP_024102744_1] or Y013_RS17365 [WP_024102745_1] or Y013_RS22490 [WP_024103480_1] | -
Phosphatidylethanolamine transport via ABC system (n-C16:1, periplasm) | ATP [cytosol] + H2O [cytosol] + Phosphatidylethanolamine (dihexadec-9enoyl, n-C16:1) [cytosol] → ADP [cytosol] + H+ [cytosol] + Phosphate [cytosol] + Phosphatidylethanolamine (dihexadec-9enoyl, n-C16:1) [periplasm] | several | - | Y013_RS17360 [WP_024102744_1] or Y013_RS17365 [WP_024102745_1] or Y013_RS22490 [WP_024103480_1] | -
Phosphatidylethanolamine transport via ABC system (n-C18:0, periplasm) | ATP [cytosol] + H2O [cytosol] + Phosphatidylethanolamine (dioctadecanoyl, n-C18:0) [cytosol] → ADP [cytosol] + H+ [cytosol] + Phosphate [cytosol] + Phosphatidylethanolamine (dioctadecanoyl, n-C18:0) [periplasm] | several | - | Y013_RS17360 [WP_024102744_1] or Y013_RS17365 [WP_024102745_1] or Y013_RS22490 [WP_024103480_1] | -
Phosphatidylethanolamine transport via ABC system (n-C18:1, periplasm) | ATP [cytosol] + H2O [cytosol] + Phosphatidylethanolamine (dioctadec-11-enoyl, n-C18:1) [cytosol] → ADP [cytosol] + H+ [cytosol] + Phosphate [cytosol] + Phosphatidylethanolamine (dioctadec-11-enoyl, n-C18:1) [periplasm] | several | - | Y013_RS17360 [WP_024102744_1] or Y013_RS17365 [WP_024102745_1] or Y013_RS22490 [WP_024103480_1] | -
Phosphatidylglycerol transport via ABC system (n-C12:0, periplasm) | ATP [cytosol] + H2O [cytosol] + Phosphatidylglycerol (didodecanoyl, n-C12:0) [cytosol] → ADP [cytosol] + H+ [cytosol] + Phosphate [cytosol] + Phosphatidylglycerol (didodecanoyl, n-C12:0) [periplasm] | several | - | Y013_RS17365 [WP_024102745_1] or Y013_RS22490 [WP_024103480_1] | -
Phosphatidylglycerol transport via ABC system (n-C14:0, periplasm) | ATP [cytosol] + H2O [cytosol] + Phosphatidylglycerol (ditetradecanoyl, n-C14:0) [cytosol] → ADP [cytosol] + H+ [cytosol] + Phosphate [cytosol] + Phosphatidylglycerol (ditetradecanoyl, n-C14:0) [periplasm] | several | - | Y013_RS17365 [WP_024102745_1] or Y013_RS22490 [WP_024103480_1] | -
Phosphatidylglycerol transport via ABC system (n-C14:1, periplasm) | ATP [cytosol] + H2O [cytosol] + Phosphatidylglycerol (ditetradec-7-enoyl, n-C14:1) [cytosol] → ADP [cytosol] + H+ [cytosol] + Phosphate [cytosol] + Phosphatidylglycerol (ditetradec-7-enoyl, n-C14:1) [periplasm] | several | - | Y013_RS17365 [WP_024102745_1] or Y013_RS22490 [WP_024103480_1] | -
Phosphatidylglycerol transport via ABC system (n-C16:0, periplasm) | ATP [cytosol] + H2O [cytosol] + Phosphatidylglycerol (dihexadecanoyl, n-C16:0) [cytosol] → ADP [cytosol] + H+ [cytosol] + Phosphate [cytosol] + Phosphatidylglycerol (dihexadecanoyl, n-C16:0) [periplasm] | several | - | Y013_RS17365 [WP_024102745_1] or Y013_RS22490 [WP_024103480_1] | -
Phosphatidylglycerol transport via ABC system (n-C16:1, periplasm) | ATP [cytosol] + H2O [cytosol] + Phosphatidylglycerol (dihexadec-9-enoyl, n-C16:1) [cytosol] → ADP [cytosol] + H+ [cytosol] + Phosphate [cytosol] + Phosphatidylglycerol (dihexadec-9-enoyl, n-C16:1) [periplasm] | several | - | Y013_RS17365 [WP_024102745_1] or Y013_RS22490 [WP_024103480_1] | -
Phosphatidylglycerol transport via ABC system (n-C18:0, periplasm) | ATP [cytosol] + H2O [cytosol] + Phosphatidylglycerol (dioctadecanoyl, n-C18:0) [cytosol] → ADP [cytosol] + H+ [cytosol] + Phosphate [cytosol] + Phosphatidylglycerol (dioctadecanoyl, n-C18:0) [periplasm] | several | - | Y013_RS17365 [WP_024102745_1] or Y013_RS22490 [WP_024103480_1] | -
Phosphatidylglycerol transport via ABC system (n-C18:1, periplasm) | ATP [cytosol] + H2O [cytosol] + Phosphatidylglycerol (dioctadec-11-enoyl, n-C18:1) [cytosol] → ADP [cytosol] + H+ [cytosol] + Phosphate [cytosol] + Phosphatidylglycerol (dioctadec-11-enoyl, n-C18:1) [periplasm] | several | - | Y013_RS17365 [WP_024102745_1] or Y013_RS22490 [WP_024103480_1] | -
Phosphatidylglycerophosphate transport via ABC system (n-C16:0, periplasm) | ATP [cytosol] + H2O [cytosol] + Phosphatidylglycerophosphate (dihexadecanoyl, n-C16:0) [cytosol] → ADP [cytosol] + H+ [cytosol] + Phosphate [cytosol] + Phosphatidylglycerophosphate (dihexadecanoyl, n-C16:0) [periplasm] | several | - | Y013_RS17360 [WP_024102744_1] or Y013_RS17365 [WP_024102745_1] or Y013_RS22490 [WP_024103480_1] | -
Protoheme transport via ABC system (periplasm) | ATP [cytosol] + H2O [cytosol] + Protoheme [cytosol] → ADP [cytosol] + H+ [cytosol] + Phosphate [cytosol] + Protoheme [periplasm] | several | 3.6.3.41 | - | -
H+/Propionate symporter (periplasm) | H+ [periplasm] + Propionate (n-C3:0) [periplasm] → H+ [cytosol] + Propionate (n-C3:0) [cytosol] | several | - | Y013_RS20195 [WP_024103123_1] | -
Na+/Propionate symporter (periplasm) | Sodium [periplasm] + Propionate (n-C3:0) [periplasm] → Sodium [cytosol] + Propionate (n-C3:0) [cytosol] | several | - | Y013_RS20195 [WP_024103123_1] | -
L-proline transport via ABC system (periplasm) | ATP [cytosol] + H2O [cytosol] + L-Proline [periplasm] → ADP [cytosol] + H+ [cytosol] + Phosphate [cytosol] + L-Proline [cytosol] | several | - | Y013_RS04940 [WP_019289674_1] and Y013_RS04920 [WP_024101178_1] and Y013_RS04925 [WP_024101179_1] and Y013_RS04930 [WP_024101180_1] and Y013_RS04935 [WP_024101181_1] | -
L-proline reversible transport via proton symport (periplasm) | H+ [periplasm] + L-Proline [periplasm] ⇌ H+ [cytosol] + L-Proline [cytosol] | several | - | WP_041803860.1 | -
P XYLtpp | P-methyltoluene [periplasm] ⇌ P-methyltoluene [cytosol] | several | - | - | -
Pyruvate reversible transport via proton symport (periplasm) | H+ [periplasm] + Pyruvate [periplasm] ⇌ H+ [cytosol] + Pyruvate [cytosol] | several | - | Y013_RS20195 [WP_024103123_1] | -
Pyruvate transport via sodium symport | Sodium [periplasm] + Pyruvate [periplasm] → Sodium [cytosol] + Pyruvate [cytosol] | several | - | Y013_RS20195 [WP_024103123_1] | -
D-ribose transport via ABC system (periplasm) | ATP [cytosol] + H2O [cytosol] + D-Ribose [periplasm] → ADP [cytosol] + H+ [cytosol] + Phosphate [cytosol] + D-Ribose [cytosol] | several | 3.6.3.17 | WP_041803586.1 | -
Salmochelin S4 transport via ABC system periplasm | ATP [cytosol] + H2O [cytosol] + Salmochelin-S4 [cytosol] → ADP [cytosol] + H+ [cytosol] + Phosphate [cytosol] + Salmochelin-S4 [periplasm] | several | - | Y013_RS22375 [WP_024103461_1] | -
L-serine reversible transport via proton symport (periplasm) | H+ [periplasm] + L-Serine [periplasm] ⇌ H+ [cytosol] + L-Serine [cytosol] | several | - | - | -
Shikimate transport in via proton symport (periplasm) | H+ [periplasm] + Shikimate [periplasm] → H+ [cytosol] + Shikimate [cytosol] | several | - | Y013_RS12325 [WP_024102219_1] or Y013_RS17435 [WP_024102752_1] | -
Sulfoacetate transport via ABC system (periplasm) | ATP [cytosol] + H2O [cytosol] + Sulfoacetate [periplasm] → ADP [cytosol] + H+ [cytosol] + Phosphate [cytosol] + Sulfoacetate [cytosol] | several | - | (Y013_RS16275 [WP_019290435_1] and Y013_RS16280 [WP_024102578_1] and Y013_RS16290 [WP_024102580_1]) or (Y013_RS16275 [WP_019290435_1] and Y013_RS16280 [WP_024102578_1] and Y013_RS19830 [WP_024103078_1]) or (Y013_RS11415 [WP_024102075_1] and Y013_RS19785 [WP_024103071_1] and Y013_RS21695 [WP_024103355_1]) or (Y013_RS16280 [WP_024102578_1] and Y013_RS16290 [WP_024102580_1] and Y013_RS19840 [WP_024103080_1]) | -
D Tartrate facilitated transport periplasm | D-tartrate [periplasm] ⇌ D-tartrate [cytosol] | several | - | - | -
Taurine transport via ABC system (periplasm) | ATP [cytosol] + H2O [cytosol] + Taurine [periplasm] → ADP [cytosol] + H+ [cytosol] + Phosphate [cytosol] + Taurine [cytosol] | several | 3.6.3.36 | (Y013_RS11415 [WP_024102075_1] and Y013_RS19785 [WP_024103071_1] and Y013_RS21695 [WP_024103355_1]) or (Y013_RS16280 [WP_024102578_1] and Y013_RS19830 [WP_024103078_1] and Y013_RS19840 [WP_024103080_1]) | -
L-threonine efflux transport via proton antiport (periplasm) | L-Threonine [cytosol] + H+ [periplasm] → H+ [cytosol] + L-Threonine [periplasm] | several | - | WP_080678484.1 | -
UHBZ1t LPAREN pp RPAREN | H+ [periplasm] + 4-Hydroxybenzoate [periplasm] ⇌ 4-Hydroxybenzoate [cytosol] + H+ [cytosol] | several | - | Y013_RS21810 [WP_024103379_1] | -
Uracil transport in via proton symport (periplasm) | H+ [periplasm] + Uracil [periplasm] → H+ [cytosol] + Uracil [cytosol] | several | - | Y013_RS01595 [WP_024100689_1] | -
Vanillateproton symport transport | H+ [periplasm] + Vanillate [periplasm] ⇌ H+ [cytosol] + Vanillate [cytosol] | several | - | Y013_RS27730 [WP_024102346_1] | -
Vanillinproton symport transport | H+ [periplasm] + Vanillin [periplasm] ⇌ H+ [cytosol] + Vanillin [cytosol] | several | - | Y013_RS27730 [WP_024102346_1] | -
L-arabinose transport via proton symport (periplasm) | L-Arabinose [periplasm] + H+ [periplasm] ⇌ L-Arabinose [cytosol] + H+ [cytosol] | several | - | Y013_RS06235 [WP_051424834_1] | -
L-arabinose transport via proton antiport (periplasm) | L-Arabinose [cytosol] + H+ [periplasm] → H+ [cytosol] + L-Arabinose [periplasm] | several | - | Y013_RS03365 [WP_024100943_1] | -
L-arginine transport via ABC system (periplasm) | ATP [cytosol] + H2O [cytosol] + L-Arginine [periplasm] → ADP [cytosol] + L-Arginine [cytosol] + H+ [cytosol] + Phosphate [cytosol] | several | 3.6.3.21 | Y013_RS04880 [WP_019289663_1] and WP_041803812.1 | -
L-arginine transport out via proton antiport (cytoplasm to periplasm) | L-Arginine [cytosol] + H+ [periplasm] → H+ [cytosol] + L-Arginine [periplasm] | several | - | Y013_RS17380 [WP_006552522_1] | -
Arsenate reversible transport via symport (periplasm) | H+ [periplasm] + Arsenate [periplasm] ⇌ Arsenate [cytosol] + H+ [cytosol] | several | - | - | -
Arsenate transporter via sodium antiport (periplasm) | Arsenate [cytosol] + Sodium [periplasm] → Sodium [cytosol] + Arsenate [periplasm] | several | - | arsB [WP_024100419_1] | -
L-cysteine uptake via ABC system (periplasm) | ATP [cytosol] + H2O [cytosol] + L-Cysteine [periplasm] → ADP [cytosol] + L-Cysteine [cytosol] + H+ [cytosol] + Phosphate [cytosol] | several | 3.6.3.21 | ehuC [WP_006554719_1] and Y013_RS04880 [WP_019289663_1] and Y013_RS09960 [WP_024101838_1] | -
L-cysteine export via facilitated transport | L-Cysteine [cytosol] → L-Cysteine [periplasm] | several | - | Y013_RS17740 [WP_024102796_1] | -
D-arabinose transport via proton symport (periplasm) | H+ [periplasm] + D Arabinose [periplasm] → H+ [cytosol] + D Arabinose [cytosol] | several | - | Y013_RS06235 [WP_051424834_1] | -
D-arabinose transport via proton antiport (periplasm) | H+ [periplasm] + D Arabinose [cytosol] → H+ [cytosol] + D Arabinose [periplasm] | several | - | Y013_RS03365 [WP_024100943_1] or WP_039584220.1 | -
L-lysine transport via ABC system (periplasm) | ATP [cytosol] + H2O [cytosol] + L-Lysine [periplasm] → ADP [cytosol] + H+ [cytosol] + L-Lysine [cytosol] + Phosphate [cytosol] | several | 3.6.3.21 | Y013_RS04880 [WP_019289663_1] and WP_041803812.1 | -
L-lysine transport out via proton antiport (cytoplasm to periplasm) | L-Lysine [cytosol] + H+ [periplasm] → H+ [cytosol] + L-Lysine [periplasm] | several | - | Y013_RS17380 [WP_006552522_1] | -
Melibiose transport in via symport (periplasm) | H+ [periplasm] + Melibiose [periplasm] → H+ [cytosol] + Melibiose [cytosol] | several | - | - | -
Melibiose transport in via antiport (periplasm) | Melibiose [cytosol] + H+ [periplasm] → H+ [cytosol] + Melibiose [periplasm] | several | - | Y013_RS03365 [WP_024100943_1] | -